Gut microbiome atlas model msp_0034: genome-scale metabolic model of [Faecalibacterium] sp. CAG:74 (metagenomic species pangenome msp_0034)
An automatically built model of a metagenomic species pangenome from the Human Gut Microbiome Atlas. It has no gene rules.

The model has 1701 reactions, 1715 metabolites and 0 genes. Metabolites by compartment: cytosol 1562, boundary 152, extracellularC 1.
The model file names no subsystems; reactions are grouped by the subsystem or pathway that their identifiers have in BiGG, VMH, KEGG or MetaCyc, so a group may be only a fragment of its pathway.

Subsystems (reactions, genes):
- Reactions with no subsystem: 506, 0
- Transport: 163, 0
- Exchange and demand reactions: 142, 0
- Purine metabolism: 65, 0
- Pyrimidine metabolism: 50, 0
- Fatty acid biosynthesis: 31, 0
- Porphyrin and chlorophyll metabolism: 30, 0
- Arginine and proline metabolism: 27, 0
- Cysteine and methionine metabolism: 26, 0
- Pentose and glucuronate interconversions: 24, 0
- Galactose metabolism: 22, 0
- Glycolysis / Gluconeogenesis: 20, 0
- Amino sugar and nucleotide sugar metabolism: 20, 0
- Starch and sucrose metabolism: 19, 0
- Aminoacyl-tRNA biosynthesis: 18, 0
- Phenylalanine, tyrosine and tryptophan biosynthesis: 17, 0
- Fructose and mannose metabolism: 17, 0
- Glycine, serine and threonine metabolism: 16, 0
- Lysine biosynthesis: 16, 0
- Glycerophospholipid metabolism: 16, 0
- Pentose phosphate pathway: 16, 0
- Terpenoid backbone biosynthesis: 16, 0
- Alanine, aspartate and glutamate metabolism: 15, 0
- Drug metabolism - other enzymes: 15, 0
- Glycerolipid metabolism: 14, 0
- Histidine metabolism: 14, 0
- Pantothenate and CoA biosynthesis: 13, 0
- Ubiquinone and other terpenoid-quinone biosynthesis: 13, 0
- Valine, leucine and isoleucine biosynthesis: 13, 0
- Nicotinate and nicotinamide metabolism: 12, 0
- Steroid hormone biosynthesis: 12, 0
- One carbon pool by folate: 11, 0
- Phenylalanine metabolism: 10, 0
- Thiamine metabolism: 10, 0
- Fatty Acid Degradation: 10, 0
- Peptidoglycan biosynthesis: 10, 0
- Glyoxylate and dicarboxylate metabolism: 9, 0
- Butanoate metabolism: 9, 0
- Lipopolysaccharide biosynthesis: 9, 0
- Pyruvate metabolism: 8, 0
- Citrate cycle (TCA cycle): 8, 0
- Primary bile acid biosynthesis: 8, 0
- Streptomycin biosynthesis: 7, 0
- Methane metabolism: 7, 0
- Propanoate metabolism: 7, 0
- Tyrosine metabolism: 7, 0
- Riboflavin metabolism: 6, 0
- Vitamin B6 metabolism: 6, 0
- Tryptophan metabolism: 6, 0
- Valine, leucine and isoleucine degradation: 6, 0
- Sphingolipid metabolism: 6, 0
- Selenocompound metabolism: 6, 0
- Glutathione metabolism: 5, 0
- Nitrogen metabolism: 5, 0
- beta-Alanine metabolism: 5, 0
- Folate biosynthesis: 5, 0
- Benzoate degradation: 5, 0
- Chloroalkane and chloroalkene degradation: 5, 0
- D-Glutamine and D-glutamate metabolism: 4, 0
- Phosphonate and phosphinate metabolism: 4, 0
- Biotin metabolism: 4, 0
- D-Alanine metabolism: 3, 0
- Synthesis and degradation of ketone bodies: 3, 0
- Lysine degradation: 3, 0
- Inositol phosphate metabolism: 3, 0
- Ether lipid metabolism: 3, 0
- alpha-Linolenic acid metabolism: 3, 0
- Nitrotoluene degradation: 3, 0
- Taurine and hypotaurine metabolism: 2, 0
- Sulfur metabolism: 2, 0
- Carbon fixation in photosynthetic organisms: 2, 0
- L-idonate degradation: 2, 0
- Retinol metabolism: 2, 0
- Cyanoamino acid metabolism: 2, 0
- Polyketide sugar unit biosynthesis: 2, 0
- Ascorbate and aldarate metabolism: 2, 0
- Aminobenzoate degradation: 2, 0
- Caprolactam degradation: 2, 0
- Steroid biosynthesis: 2, 0
- Styrene degradation: 2, 0
- Butirosin and neomycin biosynthesis: 2, 0
- Limonene and pinene degradation: 2, 0
- Naphthalene degradation: 2, 0
- (aminomethyl)phosphonate degradation: 1, 0
- nylon-6 oligomer degradation: 1, 0
- pyruvate fermentation to acetate and lactate I: 1, 0
- superoxide radicals degradation: 1, 0
- glucose and glucose-1-phosphate degradation: 1, 0
- S-methyl-5-thio-alpha-D-ribose 1-phosphate degradation II: 1, 0
- sorbitol biosynthesis II: 1, 0
- Biosynthesis of siderophore group nonribosomal peptides: 1, 0
- succinoglycan biosynthesis: 1, 0
- sedoheptulose bisphosphate bypass: 1, 0
- L-lysine biosynthesis I: 1, 0
- phenylmercury acetate degradation: 1, 0
- methylglyoxal degradation VI: 1, 0
- superpathway of seleno-compound metabolism: 1, 0
- 4-hydroxyphenylacetate degradation: 1, 0
- D-Arginine and D-ornithine metabolism: 1, 0
- enterobacterial common antigen biosynthesis: 1, 0
- lactose degradation II: 1, 0
- Phenylpropanoid biosynthesis: 1, 0
- Chlorocyclohexane and chlorobenzene degradation: 1, 0
- poly(ribitol phosphate) wall teichoic acid biosynthesis I (B. subtilis): 1, 0
- acetyl-CoA fermentation to butanoate II: 1, 0
- Xylene degradation: 1, 0
- Isoflavonoid biosynthesis: 1, 0
- Biosynthesis of ansamycins: 1, 0
- Metabolism of xenobiotics by cytochrome P450: 1, 0
- colanic acid building blocks biosynthesis: 1, 0
- kojibiose degradation: 1, 0
- long-chain fatty acid activation: 1, 0
- N-Glycan biosynthesis: 1, 0
- Glycosphingolipid biosynthesis - ganglio series: 1, 0
- Penicillin and cephalosporin biosynthesis: 1, 0
- UREA CYCLE: 1, 0
- vancomycin resistance I: 1, 0
- Biosynthesis of unsaturated fatty acids: 1, 0
- superpathway of fatty acid biosynthesis II (plant): 1, 0
- superpathway of branched chain amino acid biosynthesis: 1, 0
- spermine and spermidine degradation I: 1, 0
- superpathway of phospholipid biosynthesis I (bacteria): 1, 0
- Flavone and flavonol biosynthesis: 1, 0
- Drug metabolism - cytochrome P450: 1, 0
- ketogluconate metabolism: 1, 0
- ATP biosynthesis: 1, 0
- L-leucine degradation I: 1, 0

Biomass reaction Biomass_Bacteria: 54.613 H2O + 59.98 ATP + 0.001787 NAD + 4.5e-05 NADH + 0.000335 NADPH + 0.000112 NADP + 0.000168 CoA + 0.01128 NH3 + 0.000223 FAD + 0.000223 Pyridoxal phosphate + 0.000223 S-Adenosyl-L-methionine + 0.000279 Acetyl-CoA + 0.2557 L-Glutamate + 0.000223 Heme + 0.003008 Mn2+ + 0.5953 Glycine + 0.003008 Zn2+ + 0.4991 L-Alanine + 0.2091 GTP + 0.3334 L-Lysine + 0.2342 L-Aspartate + 0.000223 GSH + 0.00376 Sulfate + 0.2874 L-Arginine + 0.1298 CTP + 0.2557 L-Glutamine + 0.2097 L-Serine + 0.000223 TPP + 0.003008 Cu2+ + 0.1493 L-Methionine + 0.1401 UTP + 0.004512 Ca2+ + 0.05523 L-Tryptophan + 0.18 L-Phenylalanine + 0.134 L-Tyrosine + 3.1e-05 Malonyl-CoA + 9.8e-05 Succinyl-CoA + 0.08899 L-Cysteine + 0.000223 Tetrahydrofolate + 0.004512 Cl- + 0.4378 L-Leucine + 0.02481 dATP + 0.03327 Putrescine + 0.0921 L-Histidine + 0.000223 5-10-Methylenetetrahydrofolate + 0.2148 L-Proline + 0.2342 L-Asparagine + 0.003008 Co2+ + 0.4119 L-Valine + 0.2465 L-Threonine + 0.000223 10-Formyltetrahydrofolate + 0.000223 Chorismate + 0.000223 Riboflavin + 0.02561 dGTP + 0.007519 Mg + 0.006744 Spermidine + 0.2823 L-Isoleucine + 0.000223 5-Methyltetrahydrofolate + 0.02561 dCTP + 0.02481 TTP + 0.000223 Siroheme + 5.5e-05 Bactoprenyl diphosphate + 0.006767 Fe2+ + 0.006767 fe3 + 0.001345 two linked disacharide tripeptide murein units (uncrosslinked, middle of chain) + 0.000605 two disacharide linked murein units, tripeptide crosslinked tetrapeptide (A2pm->D-ala) (middle of chain) + 0.005381 two linked disacharide tetrapeptide murein units (uncrosslinked, middle of chain) + 0.005448 two disacharide linked murein units, tetrapeptide corsslinked tetrapeptide (A2pm->D-ala) (middle of chain) + 0.000673 three disacharide linked murein units (tetrapeptide crosslinked tetrapeptide (A2pm->D-ala) & tetrapeptide corsslinked tetrapeptide (A2pm->D-ala)) (middle of chain) => 59.81 ADP + 58.8062 Phosphate + 0.7498 PPi + 59.81 H+ + Biomass